Organism: Callithrix jacchus

Receptors in cell-cell communication lists:
IL2RB: listed by ConnectomeDB2025; inferred from the human pair; PMID 11035066
IL2RG: listed by ConnectomeDB2025; inferred from the human pair; PMID 9535918
IL9R: listed by ConnectomeDB2025; inferred from the human pair; PMID 11588013, 9535918

Ligand: IL9